EMBL GEMs Salibacterium halotolerans S7: Vitamins and Cofactor Biosynthesis
Organism: Salibacterium halotolerans S7
6 reactions and 7 genes.
The model file names no subsystems; reactions are grouped by the subsystem or pathway that their identifiers have in BiGG, VMH, KEGG or MetaCyc, so a group may be only a fragment of its pathway.

1. Acyl Carrier Protein Synthase (ACPS), EC 3.6.1.-
   CoA + H2O => 2 H+ + Pantetheine 4'-phosphate + Adenosine 3',5'-bisphosphate  (cytosol)
   Genes: WP_093335523.1

2. Futalosine synthase (FUTS)
   Chorismate + H+ + IMP + Phosphoenolpyruvate => CO2 + 2 Phosphate + Pyruvate + Futalosine  (cytosol)
   Genes: WP_093335960.1

3. Futalosine hydrolase (FUTH), EC 3.2.2.26
   H2O + Futalosine => Hypoxanthine + De-hypoxanthine futalosine  (cytosol)
   Genes: WP_093338558.1

4. Dehypoxanthinylfutalosine cyclase (DHXFUTC)
   2 S-Adenosyl-L-methionine + 2 Flavodoxin reduced + De-hypoxanthine futalosine => 2 5'-Deoxyadenosine + 2 Flavodoxin semi oxidized + 2 L-Methionine + Cyclic de-hypoxanthine futalosine  (cytosol)
   Genes: WP_093336278.1 or WP_093338173.1

5. 1,4-dihydroxy-6-naphthoate synthase (DHNAS)
   Cyclic de-hypoxanthine futalosine => 1,4-Dihydroxy-2-naphthoate + D-Glyceraldehyde  (cytosol)
   Genes: WP_093338529.1

6. Phosphopantothenate-cysteine ligase (PPNCL), EC 6.3.2.5
   D-4'-Phosphopantothenate + CTP + L-Cysteine => N-((R)-4-Phosphopantothenoyl)-L-cysteine + CDP + H+ + Phosphate  (cytosol)
   Genes: WP_093335165.1

Genes: WP_093335523.1, WP_093338529.1, WP_093336278.1, WP_093338173.1, WP_093338558.1, WP_093335960.1, WP_093335165.1